Carbohydrate-active enzymes of one genome, by CAZy family (locus or protein name [GenBank protein]).
Glycoside Hydrolases (GH) in 89 proteins; GlycosylTransferases (GT) in 75 proteins; Polysaccharide Lyases (PL) in 3 proteins; Carbohydrate Esterases (CE) in 9 proteins; Auxiliary Activitys (AA) in 3 proteins; Carbohydrate-Binding Modules (CBM) in 21 proteins

GH1
  SAZ_16355 [AKA08697.1]
GH3
  SAZ_07075 [AKA02211.1]
  SAZ_15810 [AKA03752.1]
  SAZ_28540 [AKA05953.1]
  SAZ_36290 [AKA07250.1]
  SAZ_17230 [AKA03999.1]
GH4
  SAZ_16390 [AKA03851.1]
  SAZ_16950 [AKA03953.1]
GH5
  SAZ_04175 [AKA01749.1]
  SAZ_41555 [AKA08106.1]
  SAZ_36960 [AKA07371.1]
GH13
  SAZ_29420 [AKA06114.1]
  SAZ_36415 [AKA07274.1]
  SAZ_14855 [AKA03590.1]
  SAZ_36050 [AKA07210.1]
  SAZ_29425 [AKA06115.1]
  SAZ_14835 [AKA03586.1]
  SAZ_31475 [AKA06470.1]
  SAZ_33530 [AKA06788.1]
GH15
  SAZ_04665 [AKA01828.1]
  SAZ_07110 [AKA02217.1]
  SAZ_12015 [AKA03066.1]
  SAZ_05475 [AKA01952.1]
  SAZ_13035 [AKA03253.1]
GH18
  SAZ_17395 [AKA04028.1]
  SAZ_36195 [AKA07235.1]
  SAZ_35755 [AKA09078.1]
  SAZ_36815 [AKA07342.1]
  SAZ_41620 [AKA08118.1]
  SAZ_41690 [AKA08129.1]
  SAZ_27495 [AKA05763.1]
GH18+CBM5
  SAZ_39930 [AKA07859.1]
  SAZ_07050 [AKA02207.1]
GH19
  SAZ_38015 [AKA07547.1]
GH20
  SAZ_26940 [AKA05660.1]
  SAZ_18010 [AKA04137.1]
  SAZ_17350 [AKA04020.1]
GH23
  SAZ_04180 [AKA01750.1]
  SAZ_24865 [AKA05319.1]
GH25
  SAZ_13105 [AKA03266.1]
  SAZ_37010 [AKA07381.1]
  SAZ_29505 [AKA06130.1]
  SAZ_28805 [AKA06004.1]
GH27
  SAZ_09225 [AKA02579.1]
GH31
  SAZ_08940 [AKA02526.1]
GH33
  neuraminidase [AKA06828.1]
GH35
  SAZ_13785 [AKA03392.1]
GH38
  SAZ_36955 [AKA07370.1]
GH42
  SAZ_19020 [AKA04311.1]
GH43
  SAZ_41760 [AKA08141.1]
GH46
  SAZ_32170 [AKA06579.1]
GH55
  SAZ_39950 [AKA07863.1]
GH64
  SAZ_12020 [AKA03067.1]
GH65
  SAZ_37230 [AKA07421.1]
  SAZ_37240 (fragment) [AKA09101.1]
GH65+CBM32
  SAZ_17245 (fragment) [AKA04002.1]
GH75
  SAZ_24500 [AKA05253.1]
GH77
  SAZ_16900 [AKA03943.1]
GH84
  SAZ_32240 [AKA06592.1]
  SAZ_36730 [AKA07330.1]
GH84+CBM32
  SAZ_16910 [AKA03945.1]
GH92
  SAZ_31210 [AKA06424.1]
  SAZ_35635 [AKA07137.1]
GH101
  SAZ_13790 [AKA03393.1]
GH109
  SAZ_36045 [AKA07209.1]
GH114
  SAZ_39935 [AKA07860.1]
GH154
  SAZ_02790 [AKA01532.1]
GH171
  SAZ_11465 [AKA02977.1]
GH176
  SAZ_12410 [AKA03139.1]
GH178
  SAZ_15365 [AKA03675.1]
GH183
  SAZ_39750 [AKA07830.1]
GH184
  SAZ_28015 [AKA05856.1]
  SAZ_32875 [AKA06676.1]
GHnc
  SAZ_16115 [AKA03802.1]
  SAZ_33875 [AKA06846.1]
  SAZ_12885 [AKA03223.1]
  SAZ_27595 [AKA05783.1]
  SAZ_37015 [AKA07382.1]
  SAZ_13685 [AKA03373.1]
  SAZ_37025 [AKA07383.1]
GHnc+CBM50
  SAZ_18840 [AKA04278.1]
  SAZ_18835 [AKA04277.1]
  SAZ_35525 [AKA07117.1]
  SAZ_21785 [AKA04790.1]
GT1
  SAZ_19275 [AKA04358.1]
  SAZ_40910 [AKA08011.1]
  SAZ_07515 [AKA02281.1]
  SAZ_31505 [AKA06476.1]
  SAZ_34360 [AKA06917.1]
  SAZ_34375 [AKA06920.1]
  SAZ_04390 [AKA01784.1]
  SAZ_01790 [AKA01379.1]
  SAZ_05435 (fragment) [AKA01946.1]
  SAZ_34370 [AKA06919.1]
  SAZ_34355 [AKA06916.1]
  SAZ_02635 [AKA01507.1]
GT2
  SAZ_18195 [AKA04167.1]
  SAZ_31595 (fragment) [AKA08952.1]
  SAZ_41165 [AKA08053.1]
  SAZ_18230 [AKA04174.1]
  SAZ_39885 [AKA07851.1]
  SAZ_23685 [AKA05118.1]
  SAZ_23255 [AKA05048.1]
  SAZ_31520 (fragment) [AKA08940.1]
  SAZ_09540 [AKA02636.1]
  SAZ_37845 [AKA07517.1]
  SAZ_36860 [AKA07351.1]
  SAZ_18495 [AKA04222.1]
  SAZ_32815 [AKA06666.1]
  SAZ_06180 [AKA02065.1]
  SAZ_18220 [AKA04172.1]
  SAZ_18200 [AKA04168.1]
  SAZ_02545 [AKA01497.1]
  SAZ_18775 [AKA04266.1]
  SAZ_27030 [AKA05676.1]
GT4
  SAZ_18780 [AKA04267.1]
  SAZ_15375 [AKA03676.1]
  SAZ_09090 [AKA02555.1]
  SAZ_28220 [AKA05894.1]
  SAZ_01335 [AKA08352.1]
  SAZ_11915 [AKA03048.1]
  SAZ_14405 [AKA03512.1]
  SAZ_17440 [AKA04037.1]
  SAZ_17430 [AKA04035.1]
  SAZ_06105 [AKA02051.1]
  SAZ_10490 [AKA02801.1]
  SAZ_09085 [AKA02554.1]
  SAZ_36455 [AKA07280.1]
  SAZ_03215 [AKA01611.1]
  SAZ_06145 [AKA02058.1]
  SAZ_12030 [AKA03069.1]
  SAZ_29510 [AKA06131.1]
  SAZ_08185 [AKA02394.1]
  SAZ_25230 [AKA05388.1]
GT20
  SAZ_02305 [AKA08384.1]
  SAZ_25595 [AKA05448.1]
GT28
  SAZ_04210 [AKA01753.1]
  SAZ_03475 [AKA01660.1]
  SAZ_14150 [AKA03462.1]
  SAZ_29320 [AKA06095.1]
GT39
  SAZ_19120 [AKA04329.1]
GT51
  SAZ_23960 [AKA05153.1]
  SAZ_22550 [AKA04919.1]
  SAZ_27685 [AKA05799.1]
  SAZ_17720 [AKA04083.1]
  SAZ_28485 [AKA05942.1]
  SAZ_39455 [AKA07782.1]
GT81
  SAZ_25600 [AKA05449.1]
GT87
  SAZ_25715 [AKA05468.1]
  SAZ_16555 [AKA03882.1]
GT119
  SAZ_14155 [AKA03463.1]
  SAZ_07675 [AKA02306.1]
  SAZ_16685 [AKA03907.1]
  SAZ_22285 [AKA04874.1]
  SAZ_20025 [AKA04487.1]
  SAZ_28900 [AKA06022.1]
GTnc
  SAZ_35195 [AKA07055.1]
  SAZ_15955 [AKA03775.1]
  SAZ_18435 [AKA04210.1]
PL8
  SAZ_29920 [AKA06207.1]
PL12
  SAZ_06130 [AKA02055.1]
PL31
  SAZ_13655 [AKA03367.1]
CE4
  SAZ_01015 [AKA01269.1]
  SAZ_04215 [AKA01754.1]
  SAZ_34885 [AKA07004.1]
  SAZ_21950 [AKA04814.1]
CE7
  SAZ_35900 [AKA07183.1]
CE9
  SAZ_25560 [AKA05441.1]
CE14
  SAZ_27400 [AKA05744.1]
  SAZ_01525 [AKA01338.1]
  SAZ_27940 [AKA05845.1]
AA10
  SAZ_36535 [AKA07295.1]
  SAZ_17575 [AKA04058.1]
  SAZ_11730 [AKA03013.1]
CBM12
  SAZ_08415 [AKA02438.1]
  SAZ_08425 [AKA08577.1]
CBM13
  SAZ_05145 (TuF) [AKA01905.1]
  SAZ_21480 [AKA04743.1]
  SAZ_39015 [AKA09159.1]
CBM35
  SAZ_25550 [AKA05439.1]
CBM48+GH13
  SAZ_29410 [AKA06112.1]
  SAZ_14825 [AKA03584.1]
  SAZ_31460 [AKA06468.1]
  SAZ_31485 [AKA06472.1]
  SAZ_29450 [AKA06120.1]
CBM50
  SAZ_33975 [AKA06859.1]
CBMnc
  SAZ_02385 [AKA01479.1]

Together, these records describe Streptomyces noursei ZPM.